One subsystem of EMBL GEMs Methylobacter marinus A45, a genome-scale metabolic model of Methylobacter marinus A45: 33 reactions and 29 genes.
The model file names no subsystems; reactions are grouped by the subsystem or pathway that their identifiers have in BiGG, VMH, KEGG or MetaCyc, so a group may be only a fragment of its pathway.

1. Acetylornithine deacetylase, EC 3.5.1.16
   N2-Acetyl-L-ornithine + H2O → Acetate + Ornithine  (cytosol)

2. Ornithine carbamoyltransferase, EC 2.1.3.3
   Carbamoyl phosphate + Ornithine ⇌ L-Citrulline + H+ + Phosphate  (cytosol)
   Genes: WP_020157325.1

3. Argininosuccinate synthase, EC 6.3.4.5
   L-Aspartate + ATP + L-Citrulline → AMP + N(omega)-(L-Arginino)succinate + H+ + Diphosphate  (cytosol)
   Genes: WP_020157342.1

4. Argininosuccinate lyase, EC 4.3.2.1
   N(omega)-(L-Arginino)succinate ⇌ L-Arginine + Fumarate  (cytosol)
   Genes: WP_020159123.1

5. Arginine decarboxylase, EC 4.1.1.19
   L-Arginine + H+ → Agmatine + CO2  (cytosol)
   Genes: WP_020158412.1

6. Ornithine cyclodeaminase, EC 4.3.1.12
   Ornithine → Ammonium + L-Proline  (cytosol)
   Genes: WP_020159964.1

7. Proline dehydrogenase, EC 1.5.99.8
   Flavin adenine dinucleotide oxidized + L-Proline → 1-Pyrroline-5-carboxylate + Flavin adenine dinucleotide reduced + H+  (cytosol)
   Genes: WP_020157264.1

8. 1-pyrroline-5-carboxylate dehydrogenase, EC 1.5.1.12
   1-Pyrroline-5-carboxylate + 2 H2O + Nicotinamide adenine dinucleotide → L-Glutamate + H+ + Nicotinamide adenine dinucleotide - reduced  (cytosol)
   Genes: WP_020157264.1

9. N-acetylglutamate synthase, EC 2.3.1.1
   Acetyl-CoA + L-Glutamate → N-Acetyl-L-glutamate + Coenzyme A + H+  (cytosol)
   Genes: WP_020157328.1 or WP_027147069.1

10. Acetylglutamate kinase, EC 2.7.2.8
   N-Acetyl-L-glutamate + ATP → N-Acetyl-L-glutamyl 5-phosphate + ADP  (cytosol)
   Genes: WP_020159019.1

11. N-acetyl-g-glutamyl-phosphate reductase, EC 1.2.1.38
   N-Acetyl-L-glutamate 5-semialdehyde + Nicotinamide adenine dinucleotide phosphate + Phosphate ⇌ N-Acetyl-L-glutamyl 5-phosphate + H+ + Nicotinamide adenine dinucleotide phosphate - reduced  (cytosol)
   Genes: WP_020159247.1

12. Acetylornithine transaminase, EC 2.6.1.11
   N2-Acetyl-L-ornithine + 2-Oxoglutarate ⇌ N-Acetyl-L-glutamate 5-semialdehyde + L-Glutamate  (cytosol)
   Genes: WP_020160812.1 or WP_027146952.1

13. Glutamate 5-kinase, EC 2.7.2.11
   ATP + L-Glutamate → ADP + L-Glutamate 5-phosphate  (cytosol)
   Genes: WP_020158216.1

14. Glutamate-5-semialdehyde dehydrogenase, EC 1.2.1.41
   L-Glutamate 5-phosphate + H+ + Nicotinamide adenine dinucleotide phosphate - reduced → L-Glutamate 5-semialdehyde + Nicotinamide adenine dinucleotide phosphate + Phosphate  (cytosol)
   Genes: WP_020157580.1

15. L-glutamate 5-semialdehyde dehydratase (spontaneous)
   L-Glutamate 5-semialdehyde → 1-Pyrroline-5-carboxylate + H+ + H2O  (cytosol)
   Genes: none (spontaneous)

16. Pyrroline-5-carboxylate reductase, EC 1.5.1.2
   1-Pyrroline-5-carboxylate + 2 H+ + Nicotinamide adenine dinucleotide phosphate - reduced → Nicotinamide adenine dinucleotide phosphate + L-Proline  (cytosol)
   Genes: WP_020159015.1

17. 2-keto-4-methylthiobutyrate transamination, EC 2.6.1.5, 2.6.1.57
   L-Glutamate + 2-keto-4-methylthiobutyrate → 2-Oxoglutarate + L-Methionine  (cytosol)
   Genes: WP_020160253.1

18. 4-aminobutyrate transaminase, EC 2.6.1.19
   4-Aminobutanoate + 2-Oxoglutarate → L-Glutamate + Succinic semialdehyde  (cytosol)
   Genes: WP_027146952.1

19. Succinate-semialdehyde dehydrogenase (NAD), EC 1.2.1.24
   H2O + Nicotinamide adenine dinucleotide + Succinic semialdehyde → 2 H+ + Nicotinamide adenine dinucleotide - reduced + Succinate  (cytosol)
   Genes: WP_020158409.1 or WP_020160828.1

20. Succinate-semialdehyde dehydrogenase (NADP), EC 1.2.1.79
   H2O + Nicotinamide adenine dinucleotide phosphate + Succinic semialdehyde → 2 H+ + Nicotinamide adenine dinucleotide phosphate - reduced + Succinate  (cytosol)
   Genes: WP_020160828.1

21. Ornithine transaminase, EC 2.6.1.13
   2-Oxoglutarate + Ornithine → L-Glutamate + L-Glutamate 5-semialdehyde  (cytosol)
   Genes: WP_020160812.1

22. Putrescine Transaminase, EC 2.6.1.82
   2-Oxoglutarate + Putrescine → 4-Aminobutanal + L-Glutamate  (cytosol)
   Genes: WP_020160812.1

23. Aminobutyraldehyde dehydrogenase, EC 1.2.1.3
   4-Aminobutanal + H2O + Nicotinamide adenine dinucleotide → 4-Aminobutanoate + 2 H+ + Nicotinamide adenine dinucleotide - reduced  (cytosol)
   Genes: WP_027147541.1

24. Adenosylmethionine decarboxylase, EC 4.1.1.50
   S-Adenosyl-L-methionine + H+ → S-Adenosylmethioninamine + CO2  (cytosol)
   Genes: WP_020158276.1

25. Spermidine synthase, EC 2.5.1.16
   S-Adenosylmethioninamine + Putrescine → 5-Methylthioadenosine + H+ + Spermidine  (cytosol)
   Genes: WP_020158413.1

26. Methylthioadenosine nucleosidase, EC 3.2.2.9
   5-Methylthioadenosine + H2O → 5-Methylthio-D-ribose + Adenine  (cytosol)
   Genes: WP_020160814.1

27. 5  methylthioadenosine phosphorylase, EC 2.4.2.28
   5-Methylthioadenosine + Phosphate → Adenine + 5-Methylthio-5-deoxy-D-ribose 1-phosphate  (cytosol)
   Genes: WP_020157466.1

28. 5-methylthioribose-1-phosphate isomerase, EC 5.3.1.23
   5-Methylthio-5-deoxy-D-ribose 1-phosphate ⇌ 5-Methylthio-5-deoxy-D-ribulose 1-phosphate  (cytosol)
   Genes: WP_020157613.1

29. 5-Methylthio-5-deoxy-D-ribulose 1-phosphate dehydratase, EC 4.2.1.109
   5-Methylthio-5-deoxy-D-ribulose 1-phosphate → H2O + 2,3-diketo-5-methylthio-1-phosphopentane  (cytosol)
   Genes: WP_020158390.1

30. 2,3-diketo-5-methylthio-1-phosphopentane degradation reaction
   H2O + O2 + 2,3-diketo-5-methylthio-1-phosphopentane → Formate + 2 H+ + Phosphate + 2-keto-4-methylthiobutyrate  (cytosol)

31. Aminopeptidase (pro-gly)
   H2O + L-Prolinylglycine → Glycine + L-Proline  (cytosol)
   Genes: WP_020158107.1 or WP_020158343.1

32. Arginine decarboxylase, EC 4.1.1.19
   L-Arginine + H+ → Agmatine + CO2  (periplasm)
   Genes: WP_020158412.1

33. Carbamoyl-phosphate synthase (glutamine-hydrolysing), EC 6.3.5.5
   2 ATP + L-Glutamine + H2O + Bicarbonate → 2 ADP + Carbamoyl phosphate + L-Glutamate + 2 H+ + Phosphate  (cytosol)
   Genes: WP_020160850.1 or WP_027147483.1 or (WP_020160850.1 and WP_027147483.1)

Genes: WP_027146952.1, WP_027147541.1, WP_020159019.1, WP_020157328.1, WP_027147069.1, WP_020160812.1, WP_020158276.1, WP_020159247.1, WP_020158107.1, WP_020158343.1, WP_020158412.1, WP_020159123.1, WP_020157342.1, WP_020160850.1, WP_027147483.1, WP_020157580.1, WP_020158216.1, WP_020158390.1, WP_020160814.1, WP_020157466.1, WP_020157613.1, WP_020157325.1, WP_020159964.1, WP_020157264.1, WP_020159015.1, WP_020158413.1, WP_020158409.1, WP_020160828.1, WP_020160253.1

Subsystem: Arginine and proline metabolism